(R)-mevalonate biosynthesis in Vulcanisaeta moutnovskia 768-28

Class: Metabolic intermediate biosynthesis. Proteins placed by automatic annotation (unreviewed entries).

Sub-pathway: (R)-mevalonate from acetyl-CoA
Step 3 of 3: hydroxymethylglutaryl-CoA reductase (NADPH) (EC 1.1.1.34). Genes: VMUT_2295 (F0QY02)
  (R)-mevalonate + 2 NADP(+) + CoA = (3S)-3-hydroxy-3-methylglutaryl-CoA + 2 NADPH + 2 H(+) [RHEA:15989]
